# Inositol phosphate metabolism - Rhodococcus rhodochrous
KEGG pathway rrt00562
Organism: Rhodococcus rhodochrous (Prokaryotes > Bacteria > Actinomycetota > Rhodococcus)
The steps and any description are KEGG's general ones. This genome's genes are matched to them by orthology.
Class: Metabolism > Carbohydrate metabolism

## Reactions
- 1D-myo-Inositol 3-phosphate => myo-Inositol. 1D-myo-Inositol 3-phosphate + H2O <=> myo-Inositol + Orthophosphate (R01187, EC 3.1.3.25). Catalysed by myo-inositol-1(or 4)-monophosphatase: suhB_1 (4535765_02069), suhB_2 (4535765_02891).
- Inositol 1-phosphate => myo-Inositol. Inositol 1-phosphate + H2O <=> myo-Inositol + Orthophosphate (R01185, EC 3.1.3.25). Catalysed by myo-inositol-1(or 4)-monophosphatase: suhB_1, suhB_2.
- 3-Oxopropanoate => Acetyl-CoA. 3-Oxopropanoate + CoA + NAD+ <=> Acetyl-CoA + CO2 + NADH + H+ (R00705, EC 1.2.1.18, 1.2.1.27). Catalysed by malonate-semialdehyde dehydrogenase (acetylating) / methylmalonate-semialdehyde dehydrogenase: mmsA (4535765_01660).
- 3-Oxopropanoate => Acetyl-CoA. 3-Oxopropanoate + CoA + NADP+ <=> Acetyl-CoA + CO2 + NADPH + H+ (R00706, EC 1.2.1.18). Catalysed by malonate-semialdehyde dehydrogenase (acetylating) / methylmalonate-semialdehyde dehydrogenase: mmsA.
- Glycerone phosphate => D-Glyceraldehyde 3-phosphate. D-Glyceraldehyde 3-phosphate <=> Glycerone phosphate (R01015, EC 5.3.1.1). Catalysed by triosephosphate isomerase (TIM): tpi (4535765_02210).
- 1D-myo-Inositol 3-phosphate => 1-Phosphatidyl-1D-myo-inositol 3-phosphate. 1D-myo-Inositol 3-phosphate + CDP-diacylglycerol <=> 1-Phosphatidyl-1D-myo-inositol 3-phosphate + CMP (R13328, EC 2.7.8.-). Catalysed by phosphatidylinositol phosphate synthase: pgsA_1 (4535765_02113).
- myo-Inositol 4-phosphate => myo-Inositol. myo-Inositol 4-phosphate + H2O <=> myo-Inositol + Orthophosphate (R01186, EC 3.1.3.25). Catalysed by myo-inositol-1(or 4)-monophosphatase: suhB_1, suhB_2.
- D-Glucose 6-phosphate <=> 1D-myo-Inositol 3-phosphate (R07324, EC 5.5.1.4). Catalysed by myo-inositol-1-phosphate synthase: ino1 (4535765_04845).

## Compounds on the reference map, across all species
Acetyl-CoA; D-Glucose 6-phosphate; Glycerone phosphate; D-Glyceraldehyde 3-phosphate; myo-Inositol; D-Glucuronate; 3-Oxopropanoate; D-Tagaturonate; 1,2-Diacyl-sn-glycerol; 2,4,6/3,5-Pentahydroxycyclohexanone; Inositol 1-phosphate; 1-Phosphatidyl-D-myo-inositol; Phytic acid; 1D-myo-Inositol 1,4-bisphosphate; 1D-myo-Inositol 1,3,4-trisphosphate; D-myo-Inositol 1,4,5-trisphosphate; 1D-myo-Inositol 1,3,4,5-tetrakisphosphate; 1-Phosphatidyl-1D-myo-inositol 4-phosphate; 1D-myo-Inositol 1,3,4,5,6-pentakisphosphate; myo-Inositol 4-phosphate; D-Bornesitol; L-Bornesitol; 1D-myo-Inositol 3-phosphate; D-myo-Inositol 1,3-bisphosphate; D-myo-Inositol 3,4-bisphosphate; 3D-3,5/4-Trihydroxycyclohexane-1,2-dione; 1D-myo-Inositol 1,3,4,6-tetrakisphosphate; 1D-myo-Inositol 3,4,5,6-tetrakisphosphate; 1-Phosphatidyl-1D-myo-inositol 3-phosphate; D-myo-Inositol 1,2,4,5,6-pentakisphosphate; Inositol 1,2,3,5,6-pentakisphosphate; 1-Phosphatidyl-D-myo-inositol 4,5-bisphosphate; Phosphatidylinositol-3,4,5-trisphosphate; scyllo-Inositol; 2-Deoxy-5-keto-D-gluconic acid; 2-Deoxy-5-keto-D-gluconic acid 6-phosphate; 1-Diphosinositol pentakisphosphate; 5-PP-InsP5; 1-Phosphatidyl-1D-myo-inositol 3,4-bisphosphate; 1D-myo-Inositol 1,4,5,6-tetrakisphosphate; 1-Phosphatidyl-1D-myo-inositol 3,5-bisphosphate; 1-Phosphatidyl-1D-myo-inositol 5-phosphate; 5-Deoxy-D-glucuronate; CDP-1L-myo-inositol; Bis(1L-myo-inositol)-3,1'-phosphate 1-phosphate; 1D-chiro-Inositol; 1-Keto-D-chiro-inositol; 1D-myo-Inositol 1,5-bis(diphosphate) 2,3,4,6-tetrakisphosphate; 3-Dehydro-scyllo-inosose; 5-Dehydro-L-gluconate

## Related pathways
- Glycolysis / Gluconeogenesis; Citrate cycle (TCA cycle); Pentose and glucuronate interconversions; Glycerophospholipid metabolism
